# TRANSCRIPTION_REGULATOR_C2C2-CO-like

Organism: Gossypium arboreum
Source: PlantGSEA

C2C2-CO-like Transcription Regulator

Genes (13):
- Cotton_A_00045
- Cotton_A_01142
- Cotton_A_02515
- Cotton_A_03265
- Cotton_A_06763
- Cotton_A_09109
- Cotton_A_27017
- Cotton_A_29042
- Cotton_A_31698
- Cotton_A_34286
- Cotton_A_34661
- Cotton_A_35756
- Cotton_A_38065
